Benzoate degradation - Treponema primitia
KEGG pathway tpi00362
Organism: Treponema primitia (Prokaryotes > Bacteria > Spirochaetota > Treponema)
Derived from the reference map by orthology, which does not show that the pathway is active here.
Class: Metabolism > Xenobiotics biodegradation and metabolism

Reactions
* Catechol => 2-Hydroxymuconate semialdehyde. Catechol + Oxygen <=> 2-Hydroxymuconate semialdehyde (R00816, EC 1.13.11.2). Catalysed by catechol 2,3-dioxygenase: TREPR_1326.
* 2-Hydroxymuconate semialdehyde => 2-Hydroxy-2,4-pentadienoate. 2-Hydroxy-2,4-pentadienoate + Formate <=> 2-Hydroxymuconate semialdehyde + H2O (R02604, EC 3.7.1.9). Catalysed by 2-hydroxymuconate-semialdehyde hydrolase: TREPR_1321.
* 2-Hydroxy-2,4-pentadienoate => 4-Hydroxy-2-oxopentanoate. 2-Hydroxy-2,4-pentadienoate + H2O <=> 4-Hydroxy-2-oxopentanoate (R02601, EC 4.2.1.80). Catalysed by 2-keto-4-pentenoate hydratase: TREPR_1322.
* 4-Hydroxy-2-oxopentanoate => Acetaldehyde + Pyruvate. Acetaldehyde + Pyruvate <=> 4-Hydroxy-2-oxopentanoate (R00750, EC 4.1.3.39). Catalysed by 4-hydroxy 2-oxovalerate aldolase: dmpG (TREPR_1324).
* Acetaldehyde <=> Acetyl-CoA. Acetaldehyde + CoA + NAD+ <=> Acetyl-CoA + NADH + H+ (R00228, EC 1.2.1.10). Catalysed by acetaldehyde dehydrogenase: TREPR_1323.
* 2-Carboxy-2,5-dihydro-5-oxofuran-2-acetate <=> 2-Oxo-2,3-dihydrofuran-5-acetate. 2-Carboxy-2,5-dihydro-5-oxofuran-2-acetate <=> 2-Oxo-2,3-dihydrofuran-5-acetate + CO2 (R03470, EC 4.1.1.44). Catalysed by 4-carboxymuconolactone decarboxylase: TREPR_3678.
* Glutaconyl-1-CoA => Crotonoyl-CoA. Glutaconyl-1-CoA <=> Crotonoyl-CoA + CO2 (R03028, EC 1.3.8.6, 7.2.4.5). Catalysed by carboxybiotin decarboxylase: TREPR_1675.
* 3-Sulfocatechol => 2-Hydroxymuconate. 3-Sulfocatechol + Oxygen + H2O <=> 2-Hydroxymuconate + Sulfite (R07795, EC 1.13.11.2). Catalysed by catechol 2,3-dioxygenase: TREPR_1326.

Modules complete in this genome
* Catechol meta-cleavage, catechol => acetyl-CoA / 4-methylcatechol => propanoyl-CoA (M00569)
